Organism: Dorcoceras hygrometricum
Source: PlantRegMap (part 1 of 2)
Method: promoter scan with the factor's binding motif, no further support

Genes with the motif in their promoter (3006):
F511_32457, F511_30029, F511_46053, F511_37831, F511_37430, F511_46100, F511_46705, F511_39152, F511_03383, F511_46987, F511_40279, F511_29425, F511_24278, F511_22991, F511_28113, F511_07520, F511_09183, F511_24273, F511_36052, F511_25793, F511_47573, F511_08154, F511_29963, F511_24527, F511_00785,
F511_19484, F511_25195, F511_09597, F511_25205, F511_09525, F511_25651, F511_42275, F511_01163, F511_29959, F511_12305, F511_13200, F511_06405, F511_07869, F511_04334, F511_41002, F511_44515, F511_08128, F511_13298, F511_21076, F511_34758, F511_28365, F511_44984, F511_12783, F511_44798, F511_01083,
F511_37031, F511_10574, F511_17324, F511_18773, F511_05068, F511_33931, F511_17317, F511_39890, F511_28425, F511_04538, F511_07735, F511_19684, F511_35473, F511_46077, F511_42100, F511_45162, F511_42555, F511_17961, F511_32053, F511_45877, F511_37367, F511_24182, F511_43131, F511_40432, F511_08740,
F511_17856, F511_08505, F511_28234, F511_38755, F511_30604, F511_08493, F511_29853, F511_31619, F511_21275, F511_46433, F511_16199, F511_28640, F511_22695, F511_41592, F511_29446, F511_05126, F511_30603, F511_29589, F511_24710, F511_27801, F511_11988, F511_47170, F511_06880, F511_25952, F511_43025,
F511_26317, F511_15023, F511_20164, F511_25055, F511_14029, F511_43309, F511_27870, F511_24159, F511_14938, F511_34700, F511_37586, F511_43630, F511_34480, F511_35289, F511_26936, F511_37179, F511_30301, F511_29699, F511_44650, F511_12635, F511_45189, F511_22945, F511_08313, F511_04722, F511_00718,
F511_46319, F511_04331, F511_46801, F511_32730, F511_02408, F511_40887, F511_04301, F511_07312, F511_02380, F511_19982, F511_28047, F511_46777, F511_41303, F511_09147, F511_28567, F511_17051, F511_35383, F511_02344, F511_02379, F511_20518, F511_41683, F511_08225, F511_38309, F511_47283, F511_09464,
F511_45688, F511_46148, F511_06540, F511_47434, F511_16647, F511_02638, F511_28839, F511_10691, F511_21511, F511_02469, F511_22604, F511_19972, F511_06709, F511_35709, F511_10471, F511_38356, F511_14696, F511_33304, F511_22407, F511_39941, F511_03682, F511_39511, F511_14148, F511_34402, F511_14449,
F511_44742, F511_22428, F511_12046, F511_01498, F511_46669, F511_02424, F511_02814, F511_06706, F511_36514, F511_09995, F511_34079, F511_19764, F511_02042, F511_08358, F511_44425, F511_09402, F511_46995, F511_42710, F511_11218, F511_32419, F511_22264, F511_47442, F511_28202, F511_11643, F511_31567,
F511_39853, F511_32477, F511_40992, F511_12647, F511_00107, F511_18451, F511_37514, F511_16205, F511_09718, F511_44920, F511_46389, F511_24120, F511_30198, F511_45528, F511_21079, F511_11571, F511_04478, F511_05679, F511_35222, F511_05208, F511_42500, F511_06227, F511_28035, F511_43209, F511_19354,
F511_02391, F511_25629, F511_01663, F511_18685, F511_39620, F511_24145, F511_18027, F511_18191, F511_09457, F511_02384, F511_23476, F511_45174, F511_45644, F511_32214, F511_09283, F511_45812, F511_22262, F511_12211, F511_21518, F511_14849, F511_37212, F511_19159, F511_11314, F511_41847, F511_35579,
F511_46693, F511_06703, F511_05301, F511_40059, F511_19146, F511_34024, F511_32185, F511_47406, F511_37474, F511_18017, F511_43852, F511_34810, F511_07117, F511_28636, F511_25207, F511_29013, F511_09236, F511_18813, F511_08124, F511_04314, F511_37371, F511_34541, F511_30042, F511_13327, F511_04513,
F511_45818, F511_46916, F511_46247, F511_08053, F511_44823, F511_40460, F511_11909, F511_02002, F511_38965, F511_11019, F511_04295, F511_46980, F511_34782, F511_29195, F511_27394, F511_34102, F511_16329, F511_15284, F511_16025, F511_08118, F511_23801, F511_46231, F511_21546, F511_24284, F511_35070,
F511_20549, F511_42381, F511_02415, F511_22198, F511_05298, F511_11856, F511_07826, F511_01546, F511_31739, F511_16210, F511_21582, F511_02365, F511_09546, F511_29014, F511_21988, F511_19574, F511_06246, F511_15546, F511_04370, F511_24819, F511_05211, F511_18194, F511_40712, F511_21695, F511_18591,
F511_15466, F511_45886, F511_05362, F511_19783, F511_19567, F511_02141, F511_21484, F511_41000, F511_22481, F511_08096, F511_00330, F511_46687, F511_07487, F511_44259, F511_01724, F511_44949, F511_03565, F511_03120, F511_07326, F511_08099, F511_34488, F511_37285, F511_39820, F511_03053, F511_08891,
F511_37329, F511_43659, F511_21375, F511_17487, F511_20359, F511_33213, F511_18295, F511_16746, F511_47082, F511_28010, F511_43178, F511_43670, F511_46796, F511_44497, F511_05101, F511_43009, F511_35670, F511_45468, F511_22531, F511_15554, F511_32344, F511_10823, F511_37064, F511_24916, F511_04752,
F511_16222, F511_11280, F511_31786, F511_46105, F511_01765, F511_29835, F511_10287, F511_18286, F511_13403, F511_01217, F511_23018, F511_31295, F511_12216, F511_42279, F511_28603, F511_11573, F511_45934, F511_24285, F511_04316, F511_36670, F511_44129, F511_27498, F511_16528, F511_39093, F511_27948,
F511_28431, F511_35252, F511_23690, F511_00924, F511_46608, F511_01109, F511_45370, F511_26793, F511_33824, F511_23482, F511_16209, F511_27363, F511_20644, F511_36272, F511_12297, F511_25898, F511_03445, F511_28408, F511_33325, F511_09377, F511_42014, F511_02200, F511_07416, F511_11974, F511_10256,
F511_41704, F511_01087, F511_02448, F511_34098, F511_04288, F511_13449, F511_31088, F511_38380, F511_30134, F511_22054, F511_16583, F511_16545, F511_06673, F511_42778, F511_06606, F511_11429, F511_03039, F511_15567, F511_09356, F511_17338, F511_46255, F511_00611, F511_45546, F511_32303, F511_17162,
F511_12777, F511_08031, F511_41798, F511_06166, F511_46373, F511_40877, F511_04447, F511_40209, F511_05808, F511_38392, F511_34198, F511_27762, F511_13250, F511_08521, F511_35835, F511_38585, F511_25650, F511_30992, F511_17187, F511_19180, F511_46870, F511_46420, F511_37547, F511_47505, F511_34739,
F511_13958, F511_44589, F511_40948, F511_22212, F511_31940, F511_08528, F511_14973, F511_26906, F511_25201, F511_37877, F511_08034, F511_11696, F511_18018, F511_47757, F511_09460, F511_37042, F511_24497, F511_47491, F511_40939, F511_02100, F511_29939, F511_21817, F511_22674, F511_02809, F511_09400,
F511_09408, F511_28246, F511_14288, F511_29677, F511_11523, F511_20021, F511_17153, F511_46339, F511_40508, F511_18326, F511_03573, F511_05203, F511_01865, F511_47443, F511_29935, F511_02395, F511_16247, F511_44727, F511_38434, F511_02460, F511_36253, F511_43577, F511_39341, F511_35743, F511_39794,
F511_16665, F511_02824, F511_06991, F511_44066, F511_15957, F511_02397, F511_15573, F511_11460, F511_19069, F511_23344, F511_04322, F511_31735, F511_46678, F511_09957, F511_15194, F511_45539, F511_45342, F511_18013, F511_45703, F511_15780, F511_45557, F511_31272, F511_33829, F511_27388, F511_09793,
F511_29867, F511_28317, F511_39284, F511_40428, F511_28150, F511_11305, F511_47565, F511_27456, F511_45776, F511_12179, F511_09896, F511_34974, F511_04161, F511_09373, F511_25200, F511_40069, F511_18012, F511_46660, F511_33574, F511_28536, F511_23340, F511_01218, F511_13141, F511_00817, F511_36837,
F511_45332, F511_31306, F511_15117, F511_46314, F511_25199, F511_20155, F511_27128, F511_39190, F511_25765, F511_31583, F511_19377, F511_39193, F511_16934, F511_28976, F511_47595, F511_46503, F511_44865, F511_04718, F511_24125, F511_08045, F511_10306, F511_27564, F511_20461, F511_06310, F511_37864,
F511_46949, F511_02388, F511_05140, F511_11543, F511_24104, F511_19258, F511_33561, F511_03735, F511_14998, F511_33542, F511_46139, F511_09448, F511_21166, F511_39009, F511_43599, F511_44649, F511_13095, F511_33606, F511_31015, F511_02416, F511_46802, F511_31282, F511_44943, F511_27988, F511_45094,
F511_05855, F511_46953, F511_44443, F511_25758, F511_10005, F511_08051, F511_10393, F511_11325, F511_35676, F511_02368, F511_13076, F511_15283, F511_02047, F511_31281, F511_26155, F511_45884, F511_36948, F511_25197, F511_31610, F511_04307, F511_21592, F511_47642, F511_16946, F511_15557, F511_46555,
F511_38815, F511_13209, F511_16686, F511_02405, F511_05960, F511_38227, F511_08112, F511_19173, F511_37773, F511_34678, F511_44434, F511_21764, F511_36482, F511_46094, F511_00072, F511_02443, F511_19597, F511_09772, F511_12016, F511_45943, F511_26491, F511_45699, F511_45971, F511_01265, F511_09379,
F511_12735, F511_20844, F511_18350, F511_36754, F511_00284, F511_08027, F511_44879, F511_21659, F511_05779, F511_13306, F511_15568, F511_13274, F511_44043, F511_08103, F511_13019, F511_43436, F511_22136, F511_14991, F511_18533, F511_28515, F511_00213, F511_06420, F511_23534, F511_41283, F511_00011,
F511_42595, F511_05176, F511_12415, F511_08520, F511_04491, F511_31533, F511_29960, F511_10002, F511_35321, F511_32399, F511_24464, F511_16083, F511_46965, F511_05622, F511_26208, F511_08035, F511_11549, F511_24822, F511_20185, F511_23669, F511_16092, F511_12403, F511_46688, F511_41601, F511_29924,
F511_16592, F511_08044, F511_44059, F511_36874, F511_39516, F511_14858, F511_47298, F511_44167, F511_11840, F511_11596, F511_27535, F511_13125, F511_22330, F511_43541, F511_16350, F511_37027, F511_15594, F511_25208, F511_25488, F511_28579, F511_23829, F511_06147, F511_43629, F511_29448, F511_24275,
F511_27726, F511_11578, F511_29898, F511_15562, F511_30800, F511_17339, F511_04312, F511_10922, F511_24102, F511_15695, F511_11468, F511_35629, F511_34353, F511_32095, F511_08054, F511_42751, F511_03647, F511_19428, F511_12038, F511_01683, F511_08083, F511_09391, F511_46364, F511_00513, F511_19349,
F511_02652, F511_08119, F511_01729, F511_16110, F511_36520, F511_06640, F511_08117, F511_45250, F511_31663, F511_20057, F511_19674, F511_41086, F511_10368, F511_44528, F511_08450, F511_28815, F511_22837, F511_29588, F511_16881, F511_07064, F511_41889, F511_38548, F511_32078, F511_13283, F511_30646,
F511_43215, F511_06288, F511_20994, F511_20034, F511_26655, F511_43320, F511_33264, F511_24767, F511_15694, F511_10488, F511_17527, F511_27202, F511_16823, F511_40590, F511_32604, F511_24856, F511_36077, F511_07522, F511_18272, F511_02410, F511_24592, F511_46861, F511_39107, F511_02547, F511_09660,
F511_06136, F511_44109, F511_11031, F511_31325, F511_35502, F511_38087, F511_10588, F511_25764, F511_31508, F511_15575, F511_23512, F511_45879, F511_15470, F511_23309, F511_18483, F511_13126, F511_45347, F511_45888, F511_40721, F511_29362, F511_45400, F511_04465, F511_08788, F511_33460, F511_32107,
F511_28979, F511_47597, F511_07209, F511_05680, F511_35897, F511_17045, F511_07169, F511_01828, F511_15631, F511_26500, F511_13393, F511_43607, F511_36436, F511_29953, F511_08532, F511_37210, F511_24164, F511_44194, F511_40576, F511_30706, F511_00421, F511_16226, F511_26971, F511_23971, F511_32487,
F511_08127, F511_35909, F511_04610, F511_24602, F511_47357, F511_01710, F511_16147, F511_45769, F511_26108, F511_40605, F511_19307, F511_15563, F511_04291, F511_27824, F511_44478, F511_28751, F511_23706, F511_41451, F511_38947, F511_26137, F511_42996, F511_02575, F511_36448, F511_44170, F511_17376,
F511_47389, F511_16654, F511_35831, F511_31321, F511_25988, F511_02557, F511_20846, F511_41227, F511_22876, F511_06219, F511_46599, F511_10734, F511_44047, F511_43915, F511_47326, F511_03613, F511_21268, F511_23123, F511_09652, F511_17349, F511_19925, F511_42711, F511_38521, F511_33241, F511_10647,
F511_06284, F511_33256, F511_00003, F511_09163, F511_26107, F511_42112, F511_26712, F511_00598, F511_43230, F511_20585, F511_46584, F511_38401, F511_09375, F511_45890, F511_40288, F511_46655, F511_02249, F511_47360, F511_47548, F511_31266, F511_13565, F511_43889, F511_43096, F511_36265, F511_22111,
F511_02441, F511_31356, F511_38329, F511_36186, F511_09374, F511_35931, F511_29857, F511_10601, F511_18109, F511_21478, F511_04319, F511_09071, F511_38680, F511_45143, F511_29958, F511_46523, F511_30150, F511_43319, F511_45594, F511_01894, F511_08050, F511_37953, F511_07596, F511_25183, F511_27504,
F511_19748, F511_20543, F511_03369, F511_11714, F511_45978, F511_11437, F511_34063, F511_17472, F511_18745, F511_47080, F511_34781, F511_46806, F511_43343, F511_37887, F511_26067, F511_24899, F511_11210, F511_35387, F511_17749, F511_40375, F511_29796, F511_10735, F511_09378, F511_06029, F511_36449,
F511_04329, F511_28334, F511_14744, F511_08081, F511_21831, F511_46065, F511_16935, F511_46024, F511_47002, F511_38563, F511_16984, F511_05793, F511_15779, F511_42032, F511_08085, F511_26033, F511_34441, F511_09401, F511_02166, F511_20770, F511_35552, F511_35956, F511_02110, F511_03264, F511_06316,
F511_20455, F511_44981, F511_22436, F511_34783, F511_46515, F511_08499, F511_29170, F511_21749, F511_25669, F511_40906, F511_10661, F511_07787, F511_02345, F511_47627, F511_40337, F511_17613, F511_12010, F511_14248, F511_29961, F511_40003, F511_08079, F511_26851, F511_12989, F511_01325, F511_06263,
F511_45987, F511_13841, F511_14444, F511_33048, F511_21973, F511_01230, F511_07635, F511_37207, F511_44054, F511_12252, F511_39386, F511_39900, F511_18230, F511_16706, F511_30279, F511_30872, F511_38657, F511_23226, F511_10886, F511_21704, F511_37791, F511_02400, F511_31159, F511_03504, F511_32265,
F511_36156, F511_04111, F511_41019, F511_14356, F511_23268, F511_47194, F511_04323, F511_12295, F511_09441, F511_43909, F511_28055, F511_45410, F511_03707, F511_12043, F511_44042, F511_43142, F511_13478, F511_30814, F511_35028, F511_13516, F511_44756, F511_37122, F511_24646, F511_09298, F511_09726,
F511_22645, F511_09148, F511_15544, F511_20849, F511_18363, F511_22346, F511_09394, F511_00134, F511_00695, F511_04723, F511_02364, F511_26428, F511_25079, F511_45386, F511_05773, F511_27435, F511_18022, F511_41535, F511_46084, F511_46843, F511_09030, F511_10983, F511_43097, F511_05108, F511_16933,
F511_43779, F511_08502, F511_13362, F511_10460, F511_30957, F511_07619, F511_45871, F511_28829, F511_12191, F511_12666, F511_26362, F511_47017, F511_28580, F511_02935, F511_22871, F511_46614, F511_07353, F511_47366, F511_26026, F511_10963, F511_20853, F511_01913, F511_09415, F511_25729, F511_09380,
F511_39981, F511_19504, F511_22076, F511_46265, F511_02422, F511_04764, F511_37996, F511_31336, F511_43366, F511_32985, F511_06636, F511_14641, F511_20462, F511_28168, F511_08504, F511_35016, F511_35444, F511_46631, F511_37700, F511_29342, F511_46057, F511_30341, F511_40736, F511_02791, F511_45358,
F511_26356, F511_14281, F511_06213, F511_08489, F511_46749, F511_30190, F511_09797, F511_38801, F511_03480, F511_08048, F511_34096, F511_06582, F511_24280, F511_32995, F511_36191, F511_43822, F511_02348, F511_11644, F511_37912, F511_12759, F511_28095, F511_22550, F511_26761, F511_47078, F511_45643,
F511_41880, F511_38636, F511_46862, F511_08501, F511_02409, F511_19526, F511_15357, F511_18830, F511_38039, F511_37947, F511_07654, F511_40470, F511_39866, F511_12214, F511_17464, F511_38341, F511_38275, F511_36071, F511_10086, F511_21773, F511_11603, F511_12629, F511_13867, F511_43936, F511_47743,
F511_44764, F511_13753, F511_26650, F511_28270, F511_04336, F511_11987, F511_25327, F511_43278, F511_38745, F511_15553, F511_09090, F511_22175, F511_05844, F511_04297, F511_46805, F511_27786, F511_04326, F511_16202, F511_23710, F511_28593, F511_16118, F511_10021, F511_32575, F511_32912, F511_10027,
F511_27950, F511_46401, F511_08529, F511_30620, F511_28565, F511_23699, F511_44929, F511_27978, F511_09806, F511_25193, F511_00082, F511_37825, F511_26762, F511_41084, F511_23566, F511_10058, F511_25617, F511_08091, F511_38157, F511_17591, F511_25248, F511_33622, F511_16431, F511_45384, F511_15909,
F511_41241, F511_25041, F511_45925, F511_45591, F511_43134, F511_36496, F511_43614, F511_24403, F511_47664, F511_43334, F511_15847, F511_08541, F511_28358, F511_24542, F511_43742, F511_47135, F511_46594, F511_07542, F511_13182, F511_20467, F511_32892, F511_25755, F511_13120, F511_02612, F511_42187,
F511_12661, F511_23047, F511_17965, F511_12761, F511_33178, F511_21003, F511_21880, F511_14086, F511_17411, F511_36234, F511_16417, F511_47227, F511_24638, F511_42304, F511_28999, F511_46659, F511_35739, F511_43608, F511_19599, F511_03345, F511_02799, F511_07919, F511_15042, F511_19685, F511_20638,
F511_31996, F511_03914, F511_36249, F511_22137, F511_32984, F511_11253, F511_32327, F511_45128, F511_29954, F511_45100, F511_33564, F511_45316, F511_24227, F511_04473, F511_04318, F511_03392, F511_03546, F511_42899, F511_29200, F511_38300, F511_46973, F511_28758, F511_47630, F511_45838, F511_35791,
F511_03983, F511_34921, F511_03072, F511_46469, F511_16200, F511_00219, F511_21769, F511_35093, F511_37167, F511_31453, F511_43442, F511_32264, F511_40513, F511_45303, F511_25990, F511_02398, F511_08226, F511_23213, F511_07816, F511_12381, F511_44472, F511_13837, F511_47120, F511_02088, F511_19493,
F511_03095, F511_26715, F511_46730, F511_28813, F511_04340, F511_18752, F511_36322, F511_13124, F511_01143, F511_15672, F511_02654, F511_31104, F511_37337, F511_27805, F511_42256, F511_47503, F511_46620, F511_35480, F511_12286, F511_22451, F511_17932, F511_47203, F511_47353, F511_19639, F511_39445,
F511_32759, F511_45334, F511_10648, F511_02404, F511_08488, F511_00152, F511_47451, F511_42666, F511_43662, F511_46480, F511_09317, F511_40539, F511_08028, F511_19581, F511_34374, F511_08500, F511_24409, F511_45089, F511_16317, F511_16641, F511_42447, F511_47312, F511_24226, F511_08496, F511_31427,
F511_43869, F511_05474, F511_45415, F511_40412, F511_33292, F511_27877, F511_07358, F511_13529, F511_15734, F511_46443, F511_02001, F511_42703, F511_06257, F511_08887, F511_04477, F511_10634, F511_07056, F511_32844, F511_30159, F511_31586, F511_46270, F511_28856, F511_22831, F511_15545, F511_32047,
F511_20355, F511_46933, F511_05018, F511_24196, F511_09365, F511_26203, F511_19620, F511_18396, F511_33294, F511_02184, F511_32025, F511_08106, F511_04057, F511_23989, F511_44235, F511_27417, F511_47003, F511_18051, F511_19295, F511_11401, F511_43783, F511_17716, F511_44388, F511_17256, F511_18352,
F511_10774, F511_38811, F511_40453, F511_31949, F511_05939, F511_34364, F511_08084, F511_27979, F511_18802, F511_35635, F511_37772, F511_28044, F511_11898, F511_45992, F511_09453, F511_06221, F511_21148, F511_34340, F511_47470, F511_00211, F511_43669, F511_41802, F511_46545, F511_14640, F511_16821,
F511_13235, F511_00424, F511_14229, F511_22511, F511_23013, F511_34237, F511_40866, F511_36935, F511_11673, F511_23537, F511_02217, F511_36895, F511_20891, F511_21545, F511_12017, F511_10358, F511_42047, F511_15736, F511_45063, F511_29748, F511_09567, F511_06247, F511_28379, F511_15570, F511_46005

Regulon: F511_06684 targets
